D-alanine biosynthesis in Pseudarthrobacter equi

Class: Amino-acid biosynthesis. Proteins placed by automatic annotation (unreviewed entries).

Sub-pathway: D-alanine from L-alanine
Step 1 of 1: alanine racemase (EC 5.1.1.1). Genes: SAMN04489743_3066 (A0A1H2ANI5)
  L-alanine = D-alanine [RHEA:20249]
